Upstream protein: PUS3
Organism: Homo sapiens
Modification: phosphorylation
Evidence: text mining, prediction, high-throughput screens or automatic expansion of pathway diagrams; not curated as such by hand; the effect may be indirect
Protein name: tRNA pseudouridine(38/39) synthase

Proteins and sites reported downstream:
- IRF3: Ser175 [REACH; PMID 31572398]